Organism: Neisseria gonorrhoeae NCCP11945. Proteins placed by automatic annotation (unreviewed entries).

Sub-pathway: glycolate from 2-phosphoglycolate
Step 1 of 1: phosphoglycolate phosphatase (EC 3.1.3.18). Genes: gph (NGK_0730, B4RKS0)
  2-phosphoglycolate + H2O = glycolate + phosphate [RHEA:14369]

Pathway: glycolate biosynthesis (organic acid metabolism) in Neisseria gonorrhoeae NCCP11945.
